Valine, leucine and isoleucine biosynthesis - Candidatus Rhabdochlamydia oedothoracis
KEGG pathway rhaw00290
Organism: Candidatus Rhabdochlamydia oedothoracis (Prokaryotes > Bacteria > Chlamydiota > Rhabdochlamydia)
Projected from a reference pathway through KEGG orthologs, so not all of it need apply to this organism.
Class: Metabolism > Amino acid metabolism

[Reactions]
- 3-Methyl-2-oxobutanoic acid => L-Valine. L-Valine + 2-Oxoglutarate <=> 3-Methyl-2-oxobutanoic acid + L-Glutamate (R01214, EC 2.6.1.42). Catalysed by branched-chain amino acid aminotransferase: RHABOEDO_001686.
- (S)-3-Methyl-2-oxopentanoic acid => L-Isoleucine. L-Isoleucine + 2-Oxoglutarate <=> (S)-3-Methyl-2-oxopentanoic acid + L-Glutamate (R02199, EC 2.6.1.42). Catalysed by branched-chain amino acid aminotransferase: RHABOEDO_001686.
- 3-Methyl-2-oxobutanoic acid => L-Valine. L-Valine + H2O + NAD+ <=> 3-Methyl-2-oxobutanoic acid + Ammonia + NADH + H+ (R01434, EC 1.4.1.9). Catalysed by leucine dehydrogenase: RHABOEDO_001781.
- (S)-3-Methyl-2-oxopentanoic acid => L-Isoleucine. L-Isoleucine + NAD+ + H2O <=> (S)-3-Methyl-2-oxopentanoic acid + Ammonia + NADH + H+ (R02196, EC 1.4.1.9). Catalysed by leucine dehydrogenase: RHABOEDO_001781.
- L-Leucine <=> 4-Methyl-2-oxopentanoate. L-Leucine + H2O + NAD+ <=> 4-Methyl-2-oxopentanoate + Ammonia + NADH + H+ (R01088, EC 1.4.1.9). Catalysed by leucine dehydrogenase: RHABOEDO_001781.
- L-Leucine <=> 4-Methyl-2-oxopentanoate. L-Leucine + 2-Oxoglutarate <=> 4-Methyl-2-oxopentanoate + L-Glutamate (R01090, EC 2.6.1.42). Catalysed by branched-chain amino acid aminotransferase: RHABOEDO_001686.
